Organism: Brachypodium distachyon
Source: MapMan bin assignment (PLAZA 5.0)

Subgroup 1 (88):
- Bradi1g73236
- Bradi2g15872
- Bradi4g30372
- LOC100820905
- LOC100821463
- LOC100822256
- LOC100822317
- LOC100822514
- LOC100822988
- LOC100823678
- LOC100824067
- LOC100824490
- LOC100824899
- LOC100825419
- LOC100825421
- LOC100825711
- LOC100826643
- LOC100827437
- LOC100827689
- LOC100827705
- LOC100827879
- LOC100829082
- LOC100829153
- LOC100829747
- LOC100829894
- LOC100831237
- LOC100831824
- LOC100831835
- LOC100831863
- LOC100832123
- LOC100832400
- LOC100832602
- LOC100832704
- LOC100833346
- LOC100834454
- LOC100834721
- LOC100835222
- LOC100835580 (protein WRKY1)
- LOC100836015
- LOC100836202 (protein WRKY1)
- LOC100836462
- LOC100836604
- LOC100836752
- LOC100836758
- LOC100836943
- LOC100837064
- LOC100837068
- LOC100837150
- LOC100837154
- LOC100837355
- LOC100837676
- LOC100837685
- LOC100838634
- LOC100839062
- LOC100839101
- LOC100839199
- LOC100839602
- LOC100839746
- LOC100839756
- LOC100840042
- LOC100840602
- LOC100840865
- LOC100841136
- LOC100841626
- LOC100842121
- LOC100842247
- LOC100842472 (putative disease resistance RPP13-like protein 3)
- LOC100842699
- LOC100842799
- LOC100842931
- LOC100842987
- LOC100843301
- LOC100843345
- LOC100844123
- LOC100844257
- LOC100844646 (protein WRKY1)
- LOC100845536
- LOC100845575
- LOC100845846
- LOC100846086
- LOC100846649
- LOC100846801
- LOC104581967
- LOC104583141
- LOC104583345
- LOC104584806
- LOC104585212
- LOC104585213

Subgroup 2 (8):
- Bradi4g04497
- LOC100824304 (VQ motif-containing protein 9)
- LOC100843936 (vegetative cell wall protein gp1)
- LOC100841925 (VQ motif-containing protein 4)
- LOC100844639 (uncharacterized LOC100844639)
- LOC100832884 (uncharacterized LOC100832884)
- LOC100832958 (VQ motif-containing protein 4)
- LOC100827364 (VQ motif-containing protein 4)

MapMan bin: RNA biosynthesis > transcriptional regulation > WRKY transcription factor activity
Identifier: 15.5.22
Parent bin: RNA biosynthesis > transcriptional regulation
Child terms with annotated genes: RNA biosynthesis > transcriptional regulation > WRKY transcription factor activity > transcription factor (WRKY) (88); RNA biosynthesis > transcriptional regulation > WRKY transcription factor activity > WRKY-regulatory transcriptional co-factor (VQ) (8)
